MapMan bin: DNA damage response > homologous recombination repair (HR) > BRCC DNA-damage response complex
Species: Digitaria exilis
Database: MapMan bin assignment (PLAZA 5.0)
Identifier: 14.3.2
Parent bin: DNA damage response > homologous recombination repair (HR)
Child terms with annotated genes: DNA damage response > homologous recombination repair (HR) > BRCC DNA-damage response complex > component BRCA2 (2); DNA damage response > homologous recombination repair (HR) > BRCC DNA-damage response complex > component BRCC36 (2); DNA damage response > homologous recombination repair (HR) > BRCC DNA-damage response complex > component BRCC45 (2); DNA damage response > homologous recombination repair (HR) > BRCC DNA-damage response complex > component RAD51 (2); DNA damage response > homologous recombination repair (HR) > BRCC DNA-damage response complex > component NBA1 (2)

DNA damage response > homologous recombination repair (HR) > BRCC DNA-damage response complex > component BRCA2 (2):
Dexi5B01G0005790, Dexi5A01G0005410

DNA damage response > homologous recombination repair (HR) > BRCC DNA-damage response complex > component BRCC36 (2):
- Dexi3A01G0017590
- Dexi3B01G0018010

DNA damage response > homologous recombination repair (HR) > BRCC DNA-damage response complex > component BRCC45 (2):
Dexi4A01G0023470, Dexi4B01G0022900

DNA damage response > homologous recombination repair (HR) > BRCC DNA-damage response complex > component RAD51 (2):
Dexi3B01G0031570, Dexi3A01G0030270

DNA damage response > homologous recombination repair (HR) > BRCC DNA-damage response complex > component NBA1 (2):
Dexi4A01G0003560, Dexi4B01G0003720
